One subsystem of EMBL GEMs Halomonas halocynthiae DSM 14573, a genome-scale metabolic model of Halomonas halocynthiae DSM 14573: 3 reactions and 2 genes.
The model file names no subsystems; reactions are grouped by the subsystem or pathway that their identifiers have in BiGG, VMH, KEGG or MetaCyc, so a group may be only a fragment of its pathway.

1. HSDx, EC 1.1.1.3
   L-Homoserine + NAD+ <=> L-Aspartate 4-semialdehyde + H+ + NADH  (cytosol)
   Genes: WP_027967579.1

2. L-allo-Threonine Aldolase, EC 4.1.2.5
   L-Allo-threonine => Acetaldehyde + Glycine  (cytosol)
   Genes: WP_027967426.1

3. Threonine aldolase, EC 4.1.2.5
   L-Threonine => Acetaldehyde + Glycine  (cytosol)
   Genes: WP_027967426.1

Genes: WP_027967579.1, WP_027967426.1

Subsystem: Glycine, serine, alanine, and threonine metabolism